MapMan bin: Cell cycle organisation > mitosis and meiosis > meiotic recombination > meiotic crossover > class I interference-sensitive crossover pathway > MSH4-MSH5 Holliday junction stabilizing heterodimer > component MSH5
Species: Fragaria vesca
Database: MapMan bin assignment (PLAZA 5.0)
Identifier: 13.3.5.5.1.2.2
Parent bin: Cell cycle organisation > mitosis and meiosis > meiotic recombination > meiotic crossover > class I interference-sensitive crossover pathway > MSH4-MSH5 Holliday junction stabilizing heterodimer

Genes assigned to this bin (1):
- FvH4_3g23000
